Caffeine metabolism in Dictyostelium purpureum
Subsystem of Path2Models BMID000000142276, a genome-scale metabolic model of Dictyostelium purpureum. It holds 7 reactions and 3 genes.
The model assigns no subsystems; reactions are grouped by the KEGG pathway of their KEGG reaction, so a group may be only a fragment of its pathway. Arrows are two-way because the pipeline did not curate directions.

reaction | equation | compartment | EC | gene rule | PMID
1-methylxanthine:oxygen oxidoreductase | hydrogen peroxide + 1-methyluric acid ⇌ 1-methyl-7H-xanthine + H2O + dioxygen | intracellular | 1.17.3.2 | DICPUDRAFT_96745 | -
R07981 | 2 H2O + 1,3,7-trimethyluric acid + dioxygen ⇌ CO(2) + hydrogen peroxide + 3,6,8-Trimethylallantoin | intracellular | 1.7.3.3 | DICPUDRAFT_49836 | -
3,7-dimethylxanthine:oxygen oxidoreductase | H2O + dioxygen + theobromine ⇌ hydrogen peroxide + 3,7-dimethyluric acid | intracellular | 1.17.3.2 | DICPUDRAFT_96745 | -
7-methylxanthine:oxygen oxidoreductase | H2O + dioxygen + 7-methylxanthine ⇌ hydrogen peroxide + 7-methylurate | intracellular | 1.17.3.2 | DICPUDRAFT_96745 | -
1,7-dimethylxanthine:oxygen oxidoreductase | H2O + dioxygen + 1,7-dimethylxanthine ⇌ hydrogen peroxide + 1,7-dimethyluric acid | intracellular | 1.17.3.2 | DICPUDRAFT_96745 | -
R07945 | 1,7-dimethylxanthine ⇌ 1,7-dimethyluric acid | intracellular | 1.14.14.1 | DICPUDRAFT_96745 | -
R07940 | 1,7-dimethylxanthine ⇌ 5-acetamido-6-formamido-3-methyluracil | intracellular | 2.3.1.5 | DICPUDRAFT_149795 | -

Genes: DICPUDRAFT_96745, DICPUDRAFT_49836, DICPUDRAFT_149795